One subsystem of EMBL GEMs Rhodopirellula maiorica SM1, a genome-scale metabolic model of Rhodopirellula maiorica SM1: 4 reactions and 4 genes.
The model file names no subsystems; reactions are grouped by the subsystem or pathway that their identifiers have in BiGG, VMH, KEGG or MetaCyc, so a group may be only a fragment of its pathway.

1. Adenylate kinase (d form)
   DAMP + DATP ⇌ 2 DADP  (cytosol)
   Genes: WP_008699618.1

2. Adenylate kinase
   CMP + CTP ⇌ 2 CDP  (cytosol)
   Genes: WP_008709455.1

3. Adenylate kinase
   CTP + DCMP ⇌ CDP + DCDP  (cytosol)
   Genes: WP_008709455.1

4. Sulfate adenylyltransferase, EC 2.7.7.4
   ATP + H+ + Sulfate → Adenosine 5'-phosphosulfate + Diphosphate  (cytosol)
   Genes: WP_008702186.1 and WP_008702189.1

Genes: WP_008699618.1, WP_008709455.1, WP_008702186.1, WP_008702189.1

Subsystem: Nucleotides